Organism: Aquibium microcysteis NIBR3, genome GCF_014495845.1 (Alphaproteobacteria); 1 of 4 orthologous groups of one pathway present.

- CsgA, Curli fimbriae curlin subunit, CsgA/CsgB family (COG6058): IAI54_RS21600 (WP_187969144.1, 144 aa)
Not found in this genome: CsgC (COG6059), CsgE (COG6060), CsgF (COG6061)

Pathway or system: Type VIII secretion system.
